L-aspartate biosynthesis

Organism: Saccharum spontaneum
Source: WildsugarcaneCyc enzyme list, placed on PMN pathways by enzyme name (computationally predicted pathway/genome database)

Steps:
1. oxaloacetate + L-glutamate <=> L-aspartate + 2-oxoglutarate (EC 2.6.1.1; ASPAMINOTRANS-RXN)
   enzyme: aspartate transaminase, encoded by SSPON.04G0014500-3C, SSPON.04G0001470-4D, SSPON.03G0006020-1A, SSPON.04G0014500-4D, SSPON.03G0006020-2B, SSPON.03G0031040-1B, SSPON.07G0023480-1B, SSPON.03G0006020-3C, SSPON.07G0023480-2D, SSPON.08G0016450-1A, SSPON.04G0001470-1A, SSPON.08G0016450-2D, SSPON.04G0014500-1A, SSPON.04G0014500-1P, SSPON.04G0001470-1P, SSPON.04G0001470-2P, SSPON.04G0001470-2B, SSPON.04G0014500-2B, SSPON.04G0001470-3C

Genes (19): SSPON.04G0014500-3C, SSPON.04G0001470-4D, SSPON.03G0006020-1A, SSPON.04G0014500-4D, SSPON.03G0006020-2B, SSPON.03G0031040-1B, SSPON.07G0023480-1B, SSPON.03G0006020-3C, SSPON.07G0023480-2D, SSPON.08G0016450-1A, SSPON.04G0001470-1A, SSPON.08G0016450-2D, SSPON.04G0014500-1A, SSPON.04G0014500-1P, SSPON.04G0001470-1P, SSPON.04G0001470-2P, SSPON.04G0001470-2B, SSPON.04G0014500-2B, SSPON.04G0001470-3C

Identifier: ASPARTATESYN-PWY
Synonyms: L-aspartate biosynthesis and degradation
Pathway class: L-aspartate Biosynthesis
Part of: superpathway of L-threonine biosynthesis; superpathway of L-isoleucine biosynthesis I
Linked pathways: L-aspartate -> L-homoserine biosynthesis -> NAD de novo biosynthesis I (from aspartate) -> Amino Acid Biosynthesis -> phosphopantothenate biosynthesis I; oxaloacetate -> TCA cycle I (prokaryotic)
Evidence in the reference record: experimental

Summary (from the reference record of this pathway):
In addition to be a building block for protein synthesis, aspartate, along with glutamate, glutamine, and asparagine are used to transport nitrogen through out the plant, and they represent 70% total free amino acids in Arabidopsis. Nitrogen is first assimilated from the soil into glutamine and glutamate via glutamine synthetase and glutamate synthase, and later into aspartate and asparagine via aspartate aminotransferase and asparagine synthetase. There are six genes in Arabidopsis that encode aspartate aminotransferase, two for the cytosolic isoform (ASP2 and ASP4), two (ASP5 and AtAAT) for the chloroplast, one (ASP1) for mitochondrial, and one (ASP3) for peroxisomal. ASP2 encodes the major cytosolic isoform. It is responsible for synthesizing the bulk of aspartate in the light, which supplies the precursor for asparagine synthesis in the dark[PMID 12068109]. The chloroplast, mitochondrial and peroxisomal isoforms, along with malate dehydrogenase, are predicted to be involved in shuttling reducing powers (NADH) between subcellular compartments via the malate-aspartate shuttle[PMID 16623902].
